EMBL GEMs Flaviramulus ichthyoenteri Th78: Cofactor and Prosthetic Group Biosynthesis
Organism: Flaviramulus ichthyoenteri Th78
117 reactions and 98 genes.
The model file names no subsystems; reactions are grouped by the subsystem or pathway that their identifiers have in BiGG, VMH, KEGG or MetaCyc, so a group may be only a fragment of its pathway.

1. 4-amino-4-deoxychorismate synthase, EC 2.6.1.85
   Chorismate + L-Glutamine => 4-amino-4-deoxychorismate + L-Glutamate  (cytosol)
   Genes: WP_034040129.1 and WP_034043794.1

2. 4-aminobenzoate synthase, EC 4.1.3.38
   4-amino-4-deoxychorismate => 4-Aminobenzoate + H+ + Pyruvate  (cytosol)
   Genes: WP_034040313.1

3. Dihydropteroate synthase, EC 2.5.1.15
   4-Aminobenzoate + 6-hydroxymethyl-dihydropterin pyrophosphate => Dihydropteroate + Diphosphate  (cytosol)
   Genes: WP_034044204.1

4. Dihydrofolate synthase, EC 6.3.2.17
   ATP + Dihydropteroate + L-Glutamate => ADP + 7,8-Dihydrofolate + H+ + Phosphate  (cytosol)
   Genes: WP_034041558.1

5. Dihydrofolate reductase, EC 1.5.1.3
   7,8-Dihydrofolate + H+ + NADPH <=> NADP+ + 5,6,7,8-Tetrahydrofolate  (cytosol)
   Genes: WP_034043103.1 or WP_034046092.1

6. 1-deoxy-D-xylulose 5-phosphate synthase, EC 2.2.1.7
   Glyceraldehyde 3-phosphate + H+ + Pyruvate => CO2 + 1-deoxy-D-xylulose 5-phosphate  (cytosol)
   Genes: WP_034042739.1

7. Pyridoxine 5'-phosphate synthase
   1-deoxy-D-xylulose 5-phosphate + NAD+ + O-Phospho-4-hydroxy-L-threonine => CO2 + H+ + 2 H2O + NADH + Pyridoxine 5'-phosphate + Phosphate  (cytosol)
   Genes: WP_034042493.1 or (WP_034042493.1 and WP_034042941.1)

8. Pyridoxine 5'-phosphate oxidase, EC 1.4.3.5
   O2 + Pyridoxine 5'-phosphate => Hydrogen peroxide + Pyridoxal 5'-phosphate  (cytosol)
   Genes: WP_034039917.1 or WP_034039984.1

9. D-alanine transaminase
   D-Alanine + Pyridoxal 5'-phosphate => Pyridoxamine 5'-phosphate + Pyruvate  (cytosol)
   Genes: WP_034040039.1

10. Hypothetical enyme, EC 3.1.3.74
   H2O + Pyridoxamine 5'-phosphate => Phosphate + Pyridoxamine  (cytosol)

11. Pyridoxamine 5'-phosphate oxidase, EC 1.4.3.5
   H2O + O2 + Pyridoxamine 5'-phosphate => Hydrogen peroxide + Ammonium + Pyridoxal 5'-phosphate  (cytosol)
   Genes: WP_034039917.1 or WP_034039984.1

12. Alanine transaminase
   L-Alanine + Pyridoxal 5'-phosphate => Pyridoxamine 5'-phosphate + Pyruvate  (cytosol)
   Genes: WP_034040039.1

13. Thiazole phosphate synthesis
   ATP + Dehydroglycine + 1-deoxy-D-xylulose 5-phosphate + H+ + IscS with bound sulfur + NADPH => 4-Methyl-5-(2-phosphoethyl)-thiazole + AMP + CO2 + 2 H2O + IscS sulfur acceptor protein + NADP+ + Diphosphate  (cytosol)

14. Thiamine-phosphate diphosphorylase, EC 2.5.1.3
   2-Methyl-4-amino-5-hydroxymethylpyrimidine diphosphate + 4-Methyl-5-(2-phosphoethyl)-thiazole + H+ => Diphosphate + Thiamin monophosphate  (cytosol)
   Genes: WP_034042438.1

15. Thiamine-phosphate kinase, EC 2.7.4.16
   ATP + Thiamin monophosphate => ADP + Thiamine diphosphate  (cytosol)
   Genes: WP_034041995.1

16. 2-oxoglutarate decarboxylase, EC 4.1.1.71
   2-Oxoglutarate + H+ + Thiamine diphosphate => CO2 + Succinate semialdehyde-thiamin diphosphate anion  (cytosol)

17. 2-succinyl-6-hydroxy-2,4-cyclohexadiene 1-carboxylate synthase
   Isochorismate + Succinate semialdehyde-thiamin diphosphate anion => 2-Succinyl-6-hydroxy-2,4-cyclohexadiene-1-carboxylate + Pyruvate + Thiamine diphosphate  (cytosol)
   Genes: WP_034045089.1

18. O-succinylbenzoate-CoA synthase, EC 4.2.1.113
   2-Succinyl-6-hydroxy-2,4-cyclohexadiene-1-carboxylate => H2O + O-Succinylbenzoate  (cytosol)
   Genes: WP_034040822.1

19. O-succinylbenzoate-CoA ligase, EC 6.2.1.26
   ATP + CoA + O-Succinylbenzoate => AMP + Diphosphate + O-Succinylbenzoyl-CoA  (cytosol)
   Genes: WP_034045293.1

20. Naphthoate synthase, EC 4.1.3.36
   O-Succinylbenzoyl-CoA => CoA + 1,4-Dihydroxy-2-naphthoate  (cytosol)
   Genes: WP_034045279.1

21. 1,4-dihydroxy-2-naphthoate octaprenyltransferase, EC 2.5.1.74
   1,4-Dihydroxy-2-naphthoate + H+ + All-trans-Octaprenyl diphosphate => 2-Demethylmenaquinol 8 + CO2 + Diphosphate  (cytosol)
   Genes: WP_034045282.1

22. S-adenosylmethione:2-demthylmenaquinole methyltransferase (menaquinone 8), EC 2.1.1.163
   2-Demethylmenaquinol 8 + S-Adenosyl-L-methionine => S-Adenosyl-L-homocysteine + H+ + Menaquinol 8  (cytosol)
   Genes: WP_034041295.1 or WP_034045753.1 or WP_034045784.1

23. ISC Cysteine desulfuration
   L-Cysteine + IscS sulfur acceptor protein => L-Alanine + IscS with bound sulfur  (cytosol)
   Genes: WP_034044836.1

24. Gamma-glutamylcysteine synthetase, EC 6.3.2.2
   ATP + L-Cysteine + L-Glutamate => ADP + Gamma-L-Glutamyl-L-cysteine + H+ + Phosphate  (cytosol)

25. Glutathione synthetase, EC 6.3.2.3
   ATP + Gamma-L-Glutamyl-L-cysteine + Glycine => ADP + Reduced glutathione + H+ + Phosphate  (cytosol)
   Genes: WP_081997758.1

26. Formaldehyde glutathione ligase (spontaneous), EC 4.4.1.22
   Formaldehyde + Reduced glutathione <=> Hydroxymethylglutathione  (cytosol)
   Genes: none (spontaneous)

27. Formaldehyde dehydrogenase, EC 1.1.1, 1.1.1.284
   Hydroxymethylglutathione + NAD+ <=> S-Formylglutathione + H+ + NADH  (cytosol)
   Genes: WP_034040836.1

28. S-Formylglutathione hydralase, EC 3.1.2.12
   S-Formylglutathione + H2O => Formate + Reduced glutathione + H+  (cytosol)
   Genes: WP_034043117.1

29. Glutathione oxidoreductase, EC 1.8.1.7
   Oxidized glutathione + H+ + NADPH <=> 2 Reduced glutathione + NADP+  (cytosol)

30. Glutamyl-tRNA synthetase, EC 6.1.1.24
   ATP + L-Glutamate + TRNA (Glu) => AMP + L-Glutamyl-tRNA(Glu) + Diphosphate  (cytosol)
   Genes: WP_034042402.1

31. Glutamyl-tRNA reductase, EC 1.2.1.70
   L-Glutamyl-tRNA(Glu) + H+ + NADPH => L-Glutamate 1-semialdehyde + NADP+ + TRNA (Glu)  (cytosol)
   Genes: WP_034042228.1

32. Glutamate-1-semialdehyde aminotransferase, EC 5.4.3.8
   L-Glutamate 1-semialdehyde <=> 5-Amino-4-oxopentanoate  (cytosol)
   Genes: WP_034041232.1

33. Porphobilinogen synthase, EC 4.2.1.24
   2 5-Amino-4-oxopentanoate => H+ + 2 H2O + Porphobilinogen  (cytosol)
   Genes: WP_034042243.1

34. Hydroxymethylbilane synthase, EC 4.3.1.8
   H2O + 4 Porphobilinogen => Hydroxymethylbilane + 4 Ammonium  (cytosol)
   Genes: WP_034042230.1

35. Uroporphyrinogen-III synthase, EC 4.2.1.75
   Hydroxymethylbilane => H2O + Uroporphyrinogen III  (cytosol)
   Genes: WP_034043201.1

36. Uroporphyrinogen methyltransferase, EC 2.1.1.107
   2 S-Adenosyl-L-methionine + Uroporphyrinogen III => 2 S-Adenosyl-L-homocysteine + Dihydrosirohydrochlorin + H+  (cytosol)
   Genes: WP_034043201.1

37. Sirohydrochlorin dehydrogenase (NAD), EC 1.3.1.76
   Dihydrosirohydrochlorin + NAD+ => H+ + NADH + Sirohydrochlorin  (cytosol)
   Genes: WP_034043201.1

38. Sirohydrochlorin ferrochelatase, EC 4.99.1.4
   Fe2+ + Sirohydrochlorin => 3 H+ + Siroheme  (cytosol)
   Genes: WP_034043201.1

39. Uroporphyrinogen decarboxylase (uroporphyrinogen III), EC 4.1.1.37
   4 H+ + Uroporphyrinogen III => 4 CO2 + Coproporphyrinogen III  (cytosol)
   Genes: WP_034042233.1

40. Coproporphyrinogen oxidase (O2 required), EC 1.3.3.3
   Coproporphyrinogen III + 2 H+ + O2 => 2 CO2 + 2 H2O + Protoporphyrinogen IX  (cytosol)
   Genes: WP_034041785.1 or WP_034042239.1

41. Protoporphyrinogen oxidase (aerobic), EC 1.3.3.4
   1.5 O2 + Protoporphyrinogen IX => 3 H2O + Protoporphyrin  (cytosol)
   Genes: WP_034042223.1 or WP_081997772.1

42. Ferrochelatase, EC 4.99.1.1
   Fe2+ + Protoporphyrin => 2 H+ + Protoheme  (cytosol)
   Genes: WP_034042225.1

43. Heme O synthase, EC 2.5.1.-
   Farnesyl diphosphate + H2O + Protoheme => Heme O + Diphosphate  (cytosol)
   Genes: WP_034042898.1

44. Oxygen Independent coproporphyrinogen-III oxidase, EC 1.3.99.22
   2 S-Adenosyl-L-methionine + Coproporphyrinogen III => 2 CO2 + 2 5'-Deoxyadenosine + 2 L-Methionine + Protoporphyrinogen IX  (cytosol)
   Genes: WP_034043924.1

45. 5'-deoxyadenosine nuclosidase
   5'-Deoxyadenosine + H2O => 5'-deoxyribose + Adenine  (cytosol)

46. O-Phospho-4-hydroxy-L-threonine:2-oxoglutarate aminotransferase, EC 2.6.1.52
   L-Glutamate + 2-Oxo-3-hydroxy-4-phosphobutanoate <=> 2-Oxoglutarate + O-Phospho-4-hydroxy-L-threonine  (cytosol)

47. 4-Hydroxy-L-threonine synthase, EC 4.2.3.1
   H2O + O-Phospho-4-hydroxy-L-threonine => 4-Hydroxy-L-threonine + Phosphate  (cytosol)
   Genes: WP_034039923.1

48. 4-Hydroxy-L-threonine kinase, EC 2.7.1
   4-Hydroxy-L-threonine + ATP => ADP + H+ + O-Phospho-4-hydroxy-L-threonine  (cytosol)

49. S-adenosylmethione:2-demethylmenaquinone methyltransferase
   2-Demethylmenaquinone 8 + S-Adenosyl-L-methionine => S-Adenosyl-L-homocysteine + H+ + Menaquinone 8  (cytosol)
   Genes: WP_034041295.1

50. 4-amino-2-methyl-5-phosphomethylpyrimidine synthetase
   5-amino-1-(5-phospho-D-ribosyl)imidazole + H2O => 4-Amino-2-methyl-5-phosphomethylpyrimidine + 2 Formate + 4 H+  (cytosol)
   Genes: WP_034042444.1

51. Phosphomethylpyrimidine kinase, EC 2.7.4.7
   4-Amino-2-methyl-5-phosphomethylpyrimidine + ATP => 2-Methyl-4-amino-5-hydroxymethylpyrimidine diphosphate + ADP  (cytosol)
   Genes: WP_034042440.1

52. 4-amino-2-methyl-5-phosphomethylpyrimidine synthetase
   5-amino-1-(5-phospho-D-ribosyl)imidazole + H2O + NAD+ => 4-Amino-2-methyl-5-phosphomethylpyrimidine + 2 Formate + 3 H+ + NADH  (cytosol)
   Genes: WP_034042444.1

53. Aspartate 1-decarboxylase, EC 4.1.1.15
   L-Aspartate + H+ => Beta-Alanine + CO2  (cytosol)
   Genes: WP_034041165.1 or WP_034042051.1

54. Pantothenate synthase, EC 6.3.2.1
   Beta-Alanine + ATP + (R)-Pantoate => AMP + H+ + (R)-Pantothenate + Diphosphate  (cytosol)
   Genes: WP_034042052.1

55. Pantothenate kinase, EC 2.7.1.33
   ATP + (R)-Pantothenate => D-4'-Phosphopantothenate + ADP + H+  (cytosol)
   Genes: WP_034041488.1 or WP_034044512.1

56. L-aspartate oxidase, EC 1.4.3.16
   L-Aspartate + O2 => H+ + Hydrogen peroxide + Iminoaspartate  (cytosol)

57. Quinolinate synthase, EC 2.5.1.72
   Dihydroxyacetone phosphate + Iminoaspartate => 2 H2O + Phosphate + Quinolinate  (cytosol)
   Genes: WP_034042094.1

58. Nicotinate-nucleotide diphosphorylase (carboxylating), EC 2.4.2.19
   2 H+ + 5-Phospho-alpha-D-ribose 1-diphosphate + Quinolinate => CO2 + Nicotinate D-ribonucleotide + Diphosphate  (cytosol)
   Genes: WP_034040572.1

59. Biotin synthase (ala-L producing)
   L-Cysteine + Dethiobiotin => L-Alanine + Biotin + 2 H+  (cytosol)
   Genes: WP_034042700.1

60. Biotin synthase, EC 2.8.1.6
   Dethiobiotin + 2 Sulfur <=> Biotin + Hydrogen sulfide  (cytosol)

61. Biotin synthase, EC 2.8.1.6
   S-Adenosyl-L-methionine + Dethiobiotin + Sulfur => Biotin + 5'-Deoxyadenosine + H+ + L-Methionine  (cytosol)
   Genes: WP_034042700.1

62. 3,4-Dihydroxy-2-butanone-4-phosphate synthase, EC 4.1.99.12
   D-Ribulose 5-phosphate => 3,4-dihydroxy-2-butanone 4-phosphate + Formate + H+  (cytosol)
   Genes: WP_034046211.1

63. Riboflavin synthase, EC 2.5.1.78
   4-(1-D-Ribitylamino)-5-aminouracil + 3,4-dihydroxy-2-butanone 4-phosphate => 6,7-Dimethyl-8-(1-D-ribityl)lumazine + 2 H2O + Phosphate  (cytosol)
   Genes: WP_034042495.1 or WP_034044464.1 or (WP_034042495.1 and WP_034044464.1)

64. Riboflavin synthase, EC 2.5.1.9
   2 6,7-Dimethyl-8-(1-D-ribityl)lumazine => 4-(1-D-Ribitylamino)-5-aminouracil + Riboflavin  (cytosol)
   Genes: WP_034044464.1 or (WP_034042495.1 and WP_034044464.1)

65. Flavin reductase, EC 1.5.1.41
   H+ + NADPH + Riboflavin => NADP+ + Reduced riboflavin  (cytosol)
   Genes: WP_034044923.1

66. Flavin reductase (NAD), EC 1.5.1.41
   H+ + NADH + Riboflavin => NAD+ + Reduced riboflavin  (cytosol)
   Genes: WP_034044923.1

67. Riboflavin kinase, EC 2.7.1.26
   ATP + Riboflavin => ADP + FMN + H+  (cytosol)
   Genes: WP_034042150.1

68. FMN adenylyltransferase, EC 2.7.7.2
   ATP + FMN + H+ => FAD + Diphosphate  (cytosol)
   Genes: WP_034042150.1

69. 2,3-dihydroxybenzoylserine hydrolase
   2,3-dihydroxybenzoylserine + H2O => 2,3-Dihydroxybenzoate + L-Serine  (cytosol)

70. 2,3-dihydroxybenzoate adenylate synthase, EC 2.7.7.58
   2,3-Dihydroxybenzoate + ATP => (2,3-Dihydroxybenzoyl)adenylate + Diphosphate  (cytosol)

71. Enterochelin synthase
   3 (2,3-Dihydroxybenzoyl)adenylate + 3 L-seryl-AMP => 6 AMP + Enterochelin + 9 H+  (cytosol)

72. (L-seryl)adenylate synthase
   ATP + H+ + L-Serine <=> Diphosphate + L-seryl-AMP  (cytosol)
   Genes: WP_034045174.1

73. Erythrose 4-phosphate dehydrogenase, EC 1.2.1.72
   D-Erythrose 4-phosphate + H2O + NAD+ <=> 4-Phospho-D-erythronate + 2 H+ + NADH  (cytosol)
   Genes: WP_034044373.1 or WP_034044637.1

74. Erythronate 4-phosphate (4per) dehydrogenase, EC 1.1.1.290
   4-Phospho-D-erythronate + NAD+ <=> H+ + NADH + 2-Oxo-3-hydroxy-4-phosphobutanoate  (cytosol)
   Genes: WP_034042135.1

75. GDP diphosphokinase, EC 2.7.6.5
   ATP + GDP => AMP + H+ + Guanosine 3',5'-bis(diphosphate)  (cytosol)
   Genes: WP_034040582.1

76. Guanosine-3',5'-bis(diphosphate) 3'-diphosphatase, EC 3.1.7.2
   H2O + Guanosine 3',5'-bis(diphosphate) => GDP + Diphosphate  (cytosol)
   Genes: WP_034040611.1

77. Glutathione hydralase (periplasmic), EC 3.4.19, 3.4.19.13
   Reduced glutathione + H2O => Cys-Gly + L-Glutamate  (periplasm)
   Genes: WP_034040019.1

78. GTP cyclohydrolase I, EC 3.5.4.16
   GTP + H2O => 2-Amino-4-hydroxy-6-(erythro-1,2,3-trihydroxypropyl)dihydropteridine triphosphate + Formate + H+  (cytosol)
   Genes: WP_034040202.1 or WP_034044135.1

79. Dihydroneopterin triphosphate pyrophosphatase, EC 3.6.1.67
   2-Amino-4-hydroxy-6-(erythro-1,2,3-trihydroxypropyl)dihydropteridine triphosphate + H2O => Dihydroneopterin monophosphate + H+ + Diphosphate  (cytosol)
   Genes: WP_034041054.1 or WP_034043949.1

80. Dihydroneopterin monophosphate dephosphorylase, EC 3.6.1.-
   Dihydroneopterin monophosphate + H2O => Dihydroneopterin + Phosphate  (cytosol)
   Genes: WP_034041054.1 or WP_034043949.1

81. Dihydroneopterin aldolase reversible, EC 4.1.2.25
   Dihydroneopterin <=> 6-hydroxymethyl dihydropterin + Glycolaldehyde  (cytosol)
   Genes: WP_034042414.1 or WP_034045191.1

82. 6-hydroxymethyl-dihydropterin pyrophosphokinase, EC 2.7.6.3
   6-hydroxymethyl dihydropterin + ATP => 6-hydroxymethyl-dihydropterin pyrophosphate + AMP + H+  (cytosol)

83. GTP cyclohydrolase II (25drapp), EC 3.5.4.25
   GTP + 3 H2O => 2,5-Diamino-6-(ribosylamino)-4-(3H)-pyrimidinone 5'-phosphate + Formate + 2 H+ + Diphosphate  (cytosol)
   Genes: WP_034046211.1

84. Diaminohydroxyphosphoribosylaminopryrimidine deaminase (25drapp), EC 3.5.4.26
   2,5-Diamino-6-(ribosylamino)-4-(3H)-pyrimidinone 5'-phosphate + H+ + H2O => 5-Amino-6-(5'-phosphoribosylamino)uracil + Ammonium  (cytosol)

85. 5-amino-6-(5-phosphoribosylamino)uracil reductase, EC 1.1.1.193
   5-Amino-6-(5'-phosphoribosylamino)uracil + H+ + NADPH => 5-Amino-6-(5'-phosphoribitylamino)uracil + NADP+  (cytosol)
   Genes: WP_052143812.1 or (WP_034042495.1 and WP_034044464.1)

86. Pyrimidine phosphatase, EC 3.1.3.-
   5-Amino-6-(5'-phosphoribitylamino)uracil + H2O => 4-(1-D-Ribitylamino)-5-aminouracil + Phosphate  (cytosol)
   Genes: WP_034042495.1 and WP_034044464.1

87. GTP diphosphokinase, EC 2.7.6.5
   ATP + GTP => AMP + Guanosine 3'-diphosphate 5'-triphosphate + H+  (cytosol)
   Genes: WP_034040582.1

88. Guanosine 3'-diphosphate 5'-triphosphate 3'-diphosphatase, EC 3.1.7.2
   Guanosine 3'-diphosphate 5'-triphosphate + H2O => GTP + Diphosphate  (cytosol)
   Genes: WP_034040611.1

89. Hydroxymethylpyrimidine kinase (ATP), EC 2.7.1.49
   4-Amino-5-hydroxymethyl-2-methylpyrimidine + ATP => 4-Amino-2-methyl-5-phosphomethylpyrimidine + ADP + H+  (cytosol)
   Genes: WP_034042440.1

90. Isochorismate synthase, EC 5.4.4.2
   Chorismate <=> Isochorismate  (cytosol)
   Genes: WP_034045086.1

91. Isopentenyl-diphosphate D-isomerase, EC 5.3.3.2
   Isopentenyl diphosphate <=> Dimethylallyl diphosphate  (cytosol)
   Genes: WP_034040645.1 or WP_034044788.1

92. Dimethylallyltranstransferase, EC 2.5.1.1
   Dimethylallyl diphosphate + Isopentenyl diphosphate => Geranyl diphosphate + Diphosphate  (cytosol)
   Genes: WP_034042755.1 or WP_034043250.1

93. Geranyltranstransferase, EC 2.5.1.10
   Geranyl diphosphate + Isopentenyl diphosphate => Farnesyl diphosphate + Diphosphate  (cytosol)
   Genes: WP_034040951.1 or WP_034042755.1 or WP_034043250.1

94. Octaprenyl pyrophosphate synthase, EC 2.5.1.90
   Farnesyl diphosphate + 5 Isopentenyl diphosphate => All-trans-Octaprenyl diphosphate + 5 Diphosphate  (cytosol)
   Genes: WP_034043250.1

95. Undecaprenyl diphosphate synthase, EC 2.5.1, 2.5.1.31, 2.5.1.
   Farnesyl diphosphate + 8 Isopentenyl diphosphate => 8 Diphosphate + Undecaprenyl diphosphate  (cytosol)
   Genes: WP_034042934.1

96. Lipoyl(octanoyl) transferase
   H+ + Octanoyl-ACP (n-C8:0ACP) => Acyl carrier protein + Octanoate (protein bound)  (cytosol)
   Genes: WP_034041206.1

97. Lipoate synthase
   [4Fe-4S] iron-sulfur cluster + 2 S-Adenosyl-L-methionine + H+ + NAD+ + Octanoate (protein bound) => [2Fe-2S] iron-sulfur cluster + 2 5'-Deoxyadenosine + 2 Fe2+ + Lipoate (protein bound) + 2 L-Methionine + NADH  (cytosol)
   Genes: WP_034044376.1

98. Biotin synthase
   [2Fe-2S] iron-sulfur cluster + S-Adenosyl-L-methionine + Dethiobiotin => [2Fe-1S] desulfurated iron-sulfur cluster + Biotin + 5'-Deoxyadenosine + H+ + L-Methionine  (cytosol)
   Genes: WP_034042700.1

99. SUF [2Fe-2S] regeneration
   [2Fe-1S] desulfurated iron-sulfur cluster + ATP + H2O + SufBCD scaffold complex + SufSE with bound sulfur => ADP + 5 H+ + Phosphate + SufBCD with bound [2Fe-2S] cluster + SufSE sulfur acceptor complex  (cytosol)
   Genes: WP_034042004.1 and WP_034042006.1 and WP_034042007.1 and WP_034042008.1 and WP_034042009.1

100. SUF [2Fe-2S] Synthesis II
   ATP + FADH2 + 2 Fe2+ + H2O + SufBCD with bound [2Fe-2S] cluster + 2 SufSE with bound sulfur => ADP + FAD + 7 H+ + Phosphate + SufBCD with two bound [2Fe-2S] clusters + 2 SufSE sulfur acceptor complex  (cytosol)

101. SUF [4Fe-4S] Reduction
   FADH2 + 2 H+ + SufBCD with two bound [2Fe-2S] clusters => FAD + SufBCD with bound [4Fe-4S] cluster  (cytosol)
   Genes: WP_034042004.1 and WP_034042006.1 and WP_034042007.1

102. SUF [4Fe-4S] Transfer
   4 H+ + SufBCD with bound [4Fe-4S] cluster => [4Fe-4S] iron-sulfur cluster + SufBCD scaffold complex  (cytosol)

103. Iron-sulfur cluster damage (peroxide, spontaneous)
   2 [4Fe-4S] iron-sulfur cluster + 2 H+ + Hydrogen peroxide => 2 [3Fe-4S] damaged iron-sulfur cluster + 2 Fe3+ + 2 H2O  (cytosol)
   Genes: none (spontaneous)

104. Iron-sulfur cluster repair
   [3Fe-4S] damaged iron-sulfur cluster + Fe2+ => [4Fe-4S] iron-sulfur cluster  (cytosol)
   Genes: WP_034042760.1

105. SUF Cysteine desulfuration
   L-Cysteine + SufSE sulfur acceptor complex => L-Alanine + SufSE with bound sulfur  (cytosol)
   Genes: (WP_034042008.1 and WP_034042009.1) or (WP_034042009.1 and WP_034044791.1)

106. 3-methyl-2-oxobutanoate hydroxymethyltransferase, EC 2.1.2.11
   3-Methyl-2-oxobutanoate + H2O + 5,10-Methylenetetrahydrofolate => 2-Dehydropantoate + 5,6,7,8-Tetrahydrofolate  (cytosol)
   Genes: WP_034045039.1

107. 2-dehydropantoate 2-reductase, EC 1.1.1.169
   2-Dehydropantoate + H+ + NADPH => NADP+ + (R)-Pantoate  (cytosol)
   Genes: WP_034043141.1

108. NAD diphosphatase, EC 3.6.1.9
   H2O + NAD+ => AMP + 2 H+ + NMN  (cytosol)
   Genes: WP_034040292.1

109. Nicotinamide-nucleotide adenylyltransferase, EC 2.7.7.18
   ATP + H+ + NMN => NAD+ + Diphosphate  (cytosol)
   Genes: WP_034041935.1 or WP_034042209.1

110. NAD kinase, EC 2.7.1.23
   ATP + NAD+ => ADP + H+ + NADP+  (cytosol)
   Genes: WP_034042936.1

111. NAD synthase (nh3), EC 6.3.1.5
   ATP + Deamino-NAD+ + Ammonium => AMP + H+ + NAD+ + Diphosphate  (cytosol)
   Genes: WP_034046030.1

112. Nicotinamidase, EC 3.5.1.19
   H2O + Nicotinamide => Nicotinate + Ammonium  (cytosol)

113. Phosphopantothenoylcysteine decarboxylase, EC 4.1.1.36
   N-((R)-4-Phosphopantothenoyl)-L-cysteine + H+ => CO2 + Pantetheine 4'-phosphate  (cytosol)
   Genes: WP_034040271.1

114. Pantetheine-phosphate adenylyltransferase, EC 2.7.7.3
   ATP + H+ + Pantetheine 4'-phosphate => Dephospho-CoA + Diphosphate  (cytosol)
   Genes: WP_034043744.1

115. Dephospho-CoA kinase, EC 2.7.1.24
   ATP + Dephospho-CoA => ADP + CoA + H+  (cytosol)
   Genes: WP_034040261.1

116. Pyridoxal kinase, EC 2.7.1.35
   ATP + Pyridoxal => ADP + H+ + Pyridoxal 5'-phosphate  (cytosol)

117. Tyrosine lyase, EC 4.1.99.19
   S-Adenosyl-L-methionine + NADPH + L-Tyrosine => P-Cresol + 5'-Deoxyadenosine + Dehydroglycine + H+ + L-Methionine + NADP+  (cytosol)
   Genes: WP_034042437.1

Genes: WP_034039923.1, WP_034040313.1, WP_034040129.1, WP_034043794.1, WP_034040039.1, WP_034041295.1, WP_034045753.1, WP_034045784.1, WP_034042444.1, WP_052143812.1, WP_034042495.1, WP_034044464.1, WP_034041165.1, WP_034042051.1, WP_034042700.1, WP_034041785.1, WP_034042239.1, WP_034043924.1, WP_034046211.1, WP_034043103.1, WP_034046092.1, WP_034041558.1, WP_034045282.1, WP_034042414.1, WP_034045191.1, WP_034044204.1, WP_034042755.1, WP_034043250.1, WP_034041054.1, WP_034043949.1, WP_034040261.1, WP_034043141.1, WP_034042739.1, WP_034044373.1, WP_034044637.1, WP_034040836.1, WP_034042225.1, WP_034042760.1, WP_034044923.1, WP_034042150.1, WP_034041232.1, WP_034040582.1, WP_034040611.1, WP_034042228.1, WP_034042402.1, WP_034040951.1, WP_034040019.1, WP_081997758.1, WP_034040202.1, WP_034044135.1, WP_034042898.1, WP_034042230.1, WP_034042440.1, WP_034045086.1, WP_034044836.1, WP_034040645.1, WP_034044788.1, WP_034041206.1, WP_034044376.1, WP_034045039.1, WP_034040292.1, WP_034042936.1, WP_034046030.1, WP_034041935.1, WP_034042209.1, WP_034040572.1, WP_034045279.1, WP_034042052.1, WP_034039917.1, WP_034039984.1, WP_034042493.1, WP_034042941.1, WP_034042135.1, WP_034041488.1, WP_034044512.1, WP_034042243.1, WP_034040271.1, WP_034042223.1, WP_081997772.1, WP_034043744.1, WP_034042094.1, WP_034042004.1, WP_034042006.1, WP_034042007.1, WP_034042008.1, WP_034042009.1, WP_034044791.1, WP_034045174.1, WP_034043117.1, WP_034045089.1, WP_034043201.1, WP_034045293.1, WP_034040822.1, WP_034041995.1, WP_034042438.1, WP_034042437.1, WP_034042934.1, WP_034042233.1